A KEGG organism pathway
Organism: Devosia rhodophyticola (Prokaryotes > Bacteria > Alphaproteobacteria > Devosia)
Genes are placed on KEGG's reference pathway by orthology. The organism may not use every step.

Reaction sequence 1 (genes listed for only part of it)
1) Palmitoyl-CoA => trans-Hexadec-2-enoyl-CoA. Palmitoyl-CoA + FAD <=> trans-Hexadec-2-enoyl-CoA + FADH2 (R01279, EC 1.3.99.-). Catalysed by acyl-CoA dehydrogenase: PSQ90_11190.
2) trans-Hexadec-2-enoyl-CoA <=> (S)-3-Hydroxyhexadecanoyl-CoA. (S)-3-Hydroxyhexadecanoyl-CoA <=> trans-Hexadec-2-enoyl-CoA + H2O (R04738, EC 4.2.1.17). Catalysed by 3-hydroxyacyl-CoA dehydrogenase / enoyl-CoA hydratase / 3-hydroxybutyryl-CoA epimerase: PSQ90_11195.
3) (S)-3-Hydroxyhexadecanoyl-CoA <=> 3-Oxopalmitoyl-CoA. (S)-3-Hydroxyhexadecanoyl-CoA + NAD+ <=> 3-Oxopalmitoyl-CoA + NADH + H+ (R04737, EC 1.1.1.35). Catalysed by 3-hydroxyacyl-CoA dehydrogenase / enoyl-CoA hydratase / 3-hydroxybutyryl-CoA epimerase: PSQ90_11195.
4) 3-Oxopalmitoyl-CoA <=> Tetradecanoyl-CoA + Acetyl-CoA. Reaction R03991. No gene is listed for this step.
5) Tetradecanoyl-CoA => trans-Tetradec-2-enoyl-CoA. Tetradecanoyl-CoA + FAD <=> trans-Tetradec-2-enoyl-CoA + FADH2 (R03990, EC 1.3.99.-). Catalysed by acyl-CoA dehydrogenase: PSQ90_11190.
6) trans-Tetradec-2-enoyl-CoA <=> (S)-3-Hydroxytetradecanoyl-CoA. (S)-3-Hydroxytetradecanoyl-CoA <=> trans-Tetradec-2-enoyl-CoA + H2O (R04740, EC 4.2.1.17). Catalysed by 3-hydroxyacyl-CoA dehydrogenase / enoyl-CoA hydratase / 3-hydroxybutyryl-CoA epimerase: PSQ90_11195.
7) (S)-3-Hydroxytetradecanoyl-CoA <=> 3-Oxotetradecanoyl-CoA. (S)-3-Hydroxytetradecanoyl-CoA + NAD+ <=> 3-Oxotetradecanoyl-CoA + NADH (R04739, EC 1.1.1.35). Catalysed by 3-hydroxyacyl-CoA dehydrogenase / enoyl-CoA hydratase / 3-hydroxybutyryl-CoA epimerase: PSQ90_11195.
8) 3-Oxotetradecanoyl-CoA <=> Lauroyl-CoA + Acetyl-CoA. Reaction R03858. No gene is listed for this step.
9) Lauroyl-CoA => 2-trans-Dodecenoyl-CoA. Lauroyl-CoA + FAD <=> 2-trans-Dodecenoyl-CoA + FADH2 (R03857, EC 1.3.99.-). Catalysed by acyl-CoA dehydrogenase: PSQ90_11190.
10) 2-trans-Dodecenoyl-CoA <=> (S)-3-Hydroxydodecanoyl-CoA. (S)-3-Hydroxydodecanoyl-CoA <=> 2-trans-Dodecenoyl-CoA + H2O (R04170, EC 4.2.1.17). Catalysed by 3-hydroxyacyl-CoA dehydrogenase / enoyl-CoA hydratase / 3-hydroxybutyryl-CoA epimerase: PSQ90_11195.
11) (S)-3-Hydroxydodecanoyl-CoA <=> 3-Oxododecanoyl-CoA. (S)-3-Hydroxydodecanoyl-CoA + NAD+ <=> 3-Oxododecanoyl-CoA + NADH + H+ (R04741, EC 1.1.1.35). Catalysed by 3-hydroxyacyl-CoA dehydrogenase / enoyl-CoA hydratase / 3-hydroxybutyryl-CoA epimerase: PSQ90_11195.
12) 3-Oxododecanoyl-CoA <=> Decanoyl-CoA + Acetyl-CoA. Reaction R04742. No gene is listed for this step.
13) Decanoyl-CoA => trans-Dec-2-enoyl-CoA. Decanoyl-CoA + FAD <=> trans-Dec-2-enoyl-CoA + FADH2 (R04754, EC 1.3.99.-). Catalysed by acyl-CoA dehydrogenase: PSQ90_11190.
14) trans-Dec-2-enoyl-CoA <=> (S)-Hydroxydecanoyl-CoA. (S)-Hydroxydecanoyl-CoA <=> trans-Dec-2-enoyl-CoA + H2O (R04744, EC 4.2.1.17). Catalysed by 3-hydroxyacyl-CoA dehydrogenase / enoyl-CoA hydratase / 3-hydroxybutyryl-CoA epimerase: PSQ90_11195.
15) (S)-Hydroxydecanoyl-CoA <=> 3-Oxodecanoyl-CoA. Reaction R04743. No gene is listed for this step.
16) 3-Oxodecanoyl-CoA <=> Octanoyl-CoA + Acetyl-CoA. Reaction R03778. No gene is listed for this step.
17) Octanoyl-CoA => trans-Oct-2-enoyl-CoA. Octanoyl-CoA + FAD <=> trans-Oct-2-enoyl-CoA + FADH2 (R03777, EC 1.3.99.-). Catalysed by acyl-CoA dehydrogenase: PSQ90_11190.
18) trans-Oct-2-enoyl-CoA <=> (S)-3-Hydroxyoctanoyl-CoA. (S)-3-Hydroxyoctanoyl-CoA <=> trans-Oct-2-enoyl-CoA + H2O (R04746, EC 4.2.1.17). Catalysed by 3-hydroxyacyl-CoA dehydrogenase / enoyl-CoA hydratase / 3-hydroxybutyryl-CoA epimerase: PSQ90_11195.
19) (S)-3-Hydroxyoctanoyl-CoA <=> 3-Oxooctanoyl-CoA. (S)-3-Hydroxyoctanoyl-CoA + NAD+ <=> 3-Oxooctanoyl-CoA + NADH + H+ (R04745, EC 1.1.1.35). Catalysed by 3-hydroxyacyl-CoA dehydrogenase / enoyl-CoA hydratase / 3-hydroxybutyryl-CoA epimerase: PSQ90_11195.
20) 3-Oxooctanoyl-CoA <=> Hexanoyl-CoA + Acetyl-CoA. Reaction R04747. No gene is listed for this step.
21) Hexanoyl-CoA => trans-Hex-2-enoyl-CoA. Hexanoyl-CoA + FAD <=> trans-Hex-2-enoyl-CoA + FADH2 (R04751, EC 1.3.99.-). Catalysed by acyl-CoA dehydrogenase: PSQ90_11190.
22) trans-Hex-2-enoyl-CoA <=> (S)-Hydroxyhexanoyl-CoA. (S)-Hydroxyhexanoyl-CoA <=> trans-Hex-2-enoyl-CoA + H2O (R04749, EC 4.2.1.17). Catalysed by 3-hydroxyacyl-CoA dehydrogenase / enoyl-CoA hydratase / 3-hydroxybutyryl-CoA epimerase: PSQ90_11195.
23) (S)-Hydroxyhexanoyl-CoA <=> 3-Oxohexanoyl-CoA. (S)-Hydroxyhexanoyl-CoA + NAD+ <=> 3-Oxohexanoyl-CoA + NADH + H+ (R04748, EC 1.1.1.35). Catalysed by 3-hydroxyacyl-CoA dehydrogenase / enoyl-CoA hydratase / 3-hydroxybutyryl-CoA epimerase: PSQ90_11195.
24) 3-Oxohexanoyl-CoA <=> Butanoyl-CoA + Acetyl-CoA. Acetyl-CoA + Butanoyl-CoA <=> CoA + 3-Oxohexanoyl-CoA (R01177, EC 2.3.1.9). Catalysed by acetyl-CoA C-acetyltransferase: PSQ90_02040, PSQ90_06010, PSQ90_11200.
25) Butanoyl-CoA => Crotonoyl-CoA. Butanoyl-CoA + FAD <=> FADH2 + Crotonoyl-CoA (R01175, EC 1.3.99.-). Catalysed by acyl-CoA dehydrogenase: PSQ90_11190.
26) Crotonoyl-CoA <=> (S)-3-Hydroxybutanoyl-CoA. (S)-3-Hydroxybutanoyl-CoA <=> Crotonoyl-CoA + H2O (R03026, EC 4.2.1.17). Catalysed by 3-hydroxyacyl-CoA dehydrogenase / enoyl-CoA hydratase / 3-hydroxybutyryl-CoA epimerase: PSQ90_11195.
27) (S)-3-Hydroxybutanoyl-CoA <=> Acetoacetyl-CoA. (S)-3-Hydroxybutanoyl-CoA + NAD+ <=> Acetoacetyl-CoA + NADH + H+ (R01975, EC 1.1.1.35). Catalysed by 3-hydroxyacyl-CoA dehydrogenase / enoyl-CoA hydratase / 3-hydroxybutyryl-CoA epimerase: PSQ90_11195.
28) Acetoacetyl-CoA <=> Acetyl-CoA. 2 Acetyl-CoA <=> CoA + Acetoacetyl-CoA (R00238, EC 2.3.1.9). Catalysed by acetyl-CoA C-acetyltransferase: PSQ90_02040, PSQ90_06010, PSQ90_11200.

Further reactions
Hexadecanoic acid <=> Palmitoyl-CoA. ATP + Hexadecanoic acid + CoA <=> AMP + Palmitoyl-CoA + Diphosphate (R01280, EC 6.2.1.3). Catalysed by long-chain-fatty-acid---CoA ligase: PSQ90_11185.
(S)-3-Hydroxybutanoyl-CoA <=> (R)-3-Hydroxybutanoyl-CoA (R03276, EC 5.1.2.3). Catalysed by 3-hydroxyacyl-CoA dehydrogenase / enoyl-CoA hydratase / 3-hydroxybutyryl-CoA epimerase: PSQ90_11195.
Primary alcohol <=> Aldehyde. Primary alcohol + NAD+ <=> Aldehyde + NADH + H+ (R00623, EC 1.1.1.1). Catalysed by S-(hydroxymethyl)glutathione dehydrogenase / alcohol dehydrogenase: PSQ90_15505.
Aldehyde <=> Fatty acid. Aldehyde + NAD+ + H2O <=> Fatty acid + NADH + H+ (R00631, EC 1.2.1.3). Catalysed by aldehyde dehydrogenase (NAD+): PSQ90_04850.

The pathway described above: Fatty acid degradation - Devosia rhodophyticola
KEGG pathway drp00071
Class: Metabolism > Lipid metabolism

Modules complete in this genome
beta-Oxidation, acyl-CoA synthesis (M00086)
